Organism: Davidia involucrata
Source: MapMan bin assignment (PLAZA 5.0)

Genes assigned to this bin (2):
- Dinv43398
- Dinv07420

MapMan bin: Coenzyme metabolism > chlorophyll metabolism > chlorophyll catabolism > PAO-phyllobilin pathway > pheophytin pheophorbide hydrolase (PPH)
Identifier: 7.13.2.5.2
Parent bin: Coenzyme metabolism > chlorophyll metabolism > chlorophyll catabolism > PAO-phyllobilin pathway
